# Folate biosynthesis - Diaphorina citri (Asian citrus psyllid)
KEGG pathway dci00790
Organism: Diaphorina citri (Asian citrus psyllid) (Eukaryotes > Animals > Insects > other Insecta)
Genes are placed on KEGG's reference pathway by orthology. The organism may not use every step.
Class: Metabolism > Metabolism of cofactors and vitamins

[Tetrahydrofolate biosynthesis, GTP => THF (module M00126, partly present)]
1. GTP => Formamidopyrimidine nucleoside triphosphate. GTP + H2O <=> Formamidopyrimidine nucleoside triphosphate (R00428, EC 3.5.4.16). Catalysed by GTP cyclohydrolase IA: Pu (103507006).
2. Formamidopyrimidine nucleoside triphosphate => 2,5-Diaminopyrimidine nucleoside triphosphate. Formamidopyrimidine nucleoside triphosphate + H2O <=> 2,5-Diaminopyrimidine nucleoside triphosphate + Formate (R05046, EC 3.5.4.16). Catalysed by GTP cyclohydrolase IA: Pu.
3. 2,5-Diaminopyrimidine nucleoside triphosphate <=> 2,5-Diamino-6-(5'-triphosphoryl-3',4'-trihydroxy-2'-oxopentyl)-amino-4-oxopyrimidine (R05048, EC 3.5.4.16). Catalysed by GTP cyclohydrolase IA: Pu.
4. 2,5-Diamino-6-(5'-triphosphoryl-3',4'-trihydroxy-2'-oxopentyl)-amino-4-oxopyrimidine => 7,8-Dihydroneopterin 3'-triphosphate. 7,8-Dihydroneopterin 3'-triphosphate + H2O <=> 2,5-Diamino-6-(5'-triphosphoryl-3',4'-trihydroxy-2'-oxopentyl)-amino-4-oxopyrimidine (R04639, EC 3.5.4.16). Catalysed by GTP cyclohydrolase IA: Pu.
5. 7,8-Dihydroneopterin 3'-triphosphate => Dihydroneopterin phosphate. Reaction R04638. No gene is listed for this step.
6. Dihydroneopterin phosphate => 7,8-Dihydroneopterin. Reaction R04621. No gene is listed for this step.
  Alternative to steps 5-6: 7,8-Dihydroneopterin 3'-triphosphate => 7,8-Dihydroneopterin. 7,8-Dihydroneopterin 3'-triphosphate + 3 H2O <=> 7,8-Dihydroneopterin + 3 Orthophosphate (R04620, EC 3.1.3.1). Catalysed by alkaline phosphatase: 103506767, 103516265.
7. 7,8-Dihydroneopterin => 6-(Hydroxymethyl)-7,8-dihydropterin. Reaction R03504. No gene is listed for this step.
8. 6-(Hydroxymethyl)-7,8-dihydropterin => 6-Hydroxymethyl-7,8-dihydropterin diphosphate. Reaction R03503. No gene is listed for this step.
9. From the product of step 7: 6-(Hydroxymethyl)-7,8-dihydropterin => Dihydropteroate. Reaction R03066. No gene is listed for this step.
10. From the product of step 8: 6-Hydroxymethyl-7,8-dihydropterin diphosphate => Dihydropteroate. Reaction R03067. No gene is listed for this step.
11. Dihydropteroate => Dihydrofolate. ATP + Dihydropteroate + L-Glutamate <=> ADP + Orthophosphate + Dihydrofolate (R02237, EC 6.3.2.17). Catalysed by folylpolyglutamate synthase: 103516996, 108253565, 113470647.
12. Dihydrofolate <=> Tetrahydrofolate. Tetrahydrofolate + NAD+ <=> Dihydrofolate + NADH + H+ (R00936, EC 1.5.1.3). Catalysed by dihydrofolate reductase: Dhfr (103505119). Alternatively: Tetrahydrofolate + NADP+ <=> Dihydrofolate + NADPH + H+ (R00939, EC 1.5.1.3). Catalysed by dihydrofolate reductase: Dhfr.

[Molybdenum cofactor biosynthesis, GTP => molybdenum cofactor (module M00880, partly present)]
1. GTP => (8S)-3',8-Cyclo-7,8-dihydroguanosine 5'-triphosphate. Reaction R09394. No gene is listed for this step.
2. (8S)-3',8-Cyclo-7,8-dihydroguanosine 5'-triphosphate => Precursor Z. Reaction R11372. No gene is listed for this step.
3. Precursor Z => Molybdopterin. Precursor Z + 2 Thiocarboxy-[sulfur-carrier protein] <=> Molybdopterin + 2 Sulfur-carrier protein (R09395, EC 2.8.1.12). Catalysed by molybdopterin synthase catalytic subunit: 103507690.
4. Molybdopterin => Adenylated molybdopterin. ATP + Molybdopterin <=> Diphosphate + Adenylated molybdopterin (R09726, EC 2.7.7.75). Catalysed by gephyrin: 103523715, 103524596.
5. Adenylated molybdopterin => Molybdoenzyme molybdenum cofactor. Adenylated molybdopterin + Molybdate <=> Molybdoenzyme molybdenum cofactor + AMP + H2O (R09735, EC 2.10.1.1). Catalysed by gephyrin: 103523715, 103524596.

[Further reactions]
  7,8-Dihydroneopterin 3'-triphosphate => 6-Carboxy-5,6,7,8-tetrahydropterin. 7,8-Dihydroneopterin 3'-triphosphate + H2O <=> 6-Carboxy-5,6,7,8-tetrahydropterin + Acetaldehyde + Triphosphate (R09959, EC 4.1.2.50). Catalysed by 6-pyruvoyltetrahydropterin/6-carboxytetrahydropterin synthase: purple (103506398).
  7,8-Dihydroneopterin 3'-triphosphate => 6-Pyruvoyltetrahydropterin. 7,8-Dihydroneopterin 3'-triphosphate <=> 6-Pyruvoyltetrahydropterin + Triphosphate (R04286, EC 4.2.3.12). Catalysed by 6-pyruvoyltetrahydropterin/6-carboxytetrahydropterin synthase: purple.
  Dihydrofolate <=> Folate. Dihydrofolate + NAD+ <=> Folate + NADH + H+ (R02235, EC 1.5.1.3). Catalysed by dihydrofolate reductase: Dhfr.
  Folate => Tetrahydrofolate. Tetrahydrofolate + 2 NAD+ <=> Folate + 2 NADH + 2 H+ (R00937, EC 1.5.1.3). Catalysed by dihydrofolate reductase: Dhfr.
  Tetrahydrofolate <=> THF-L-glutamate. ATP + Tetrahydrofolate + L-Glutamate <=> ADP + Orthophosphate + THF-L-glutamate (R00942, EC 6.3.2.17). Catalysed by folylpolyglutamate synthase: 103516996, 108253565, 113470647.
  Folate => Tetrahydrofolate. Tetrahydrofolate + 2 NADP+ <=> Folate + 2 NADPH + 2 H+ (R00940, EC 1.5.1.3). Catalysed by dihydrofolate reductase: Dhfr.
  Dihydrofolate <=> Folate. Dihydrofolate + NADP+ <=> Folate + NADPH + H+ (R02236, EC 1.5.1.3). Catalysed by dihydrofolate reductase: Dhfr.
  6-Pyruvoyltetrahydropterin => 6-Lactoyl-5,6,7,8-tetrahydropterin. 6-Lactoyl-5,6,7,8-tetrahydropterin + NADP+ <=> 6-Pyruvoyltetrahydropterin + NADPH + H+ (R04285, EC 1.1.1.184, 1.1.1.21). Catalysed by aldehyde reductase: 103524884, 103524897; carbonyl reductase 1: 103512831.
  Tetrahydrobiopterin => 4a-Hydroxytetrahydrobiopterin. L-Phenylalanine + Tetrahydrobiopterin + Oxygen <=> L-Tyrosine + 4a-Hydroxytetrahydrobiopterin (R07211, EC 1.14.16.1). Catalysed by phenylalanine-4-hydroxylase: 103524631, 103524632.
  4a-Hydroxytetrahydrobiopterin => Dihydrobiopterin. 4a-Hydroxytetrahydrobiopterin <=> Dihydrobiopterin + H2O (R04734, EC 4.2.1.96). Catalysed by 4a-hydroxytetrahydrobiopterin dehydratase: Pcd (103505248).
  Dihydrobiopterin <=> Tetrahydrobiopterin. Dihydrobiopterin + NADH + H+ <=> Tetrahydrobiopterin + NAD+ (R01793, EC 1.5.1.34). Catalysed by dihydropteridine reductase: 103508335, 103521770, 103521771.
  Tetrahydrobiopterin => 4a-Hydroxytetrahydrobiopterin. L-Tyrosine + Tetrahydrobiopterin + Oxygen <=> 3,4-Dihydroxy-L-phenylalanine + 4a-Hydroxytetrahydrobiopterin (R07212, EC 1.14.16.2). Catalysed by tyrosine 3-monooxygenase: ple (103505706), 103521760.
  Tetrahydrobiopterin => 4a-Hydroxytetrahydrobiopterin. L-Tryptophan + Tetrahydrobiopterin + Oxygen <=> 5-Hydroxy-L-tryptophan + 4a-Hydroxytetrahydrobiopterin (R07213, EC 1.14.16.4). Catalysed by tryptophan 5-monooxygenase: 113470334.
  Dihydrobiopterin <=> Tetrahydrobiopterin. Dihydrobiopterin + NADPH + H+ <=> Tetrahydrobiopterin + NADP+ (R01794, EC 1.5.1.34). Catalysed by dihydropteridine reductase: 103508335, 103521770, 103521771.
  7,8-Dihydrobiopterin => Tetrahydrobiopterin. Tetrahydrobiopterin + NADP+ <=> 7,8-Dihydrobiopterin + NADPH + H+ (R11765, EC 1.5.1.3). Catalysed by dihydrofolate reductase: Dhfr.
  Sepiapterin => 7,8-Dihydrobiopterin. 7,8-Dihydrobiopterin + NADP+ <=> Sepiapterin + NADPH + H+ (R02975, EC 1.1.1.184). Catalysed by carbonyl reductase 1: 103512831.
  6-(1'-Hydroxy-2'-oxopropyl)-tetrahydropterin => Tetrahydrobiopterin. Tetrahydrobiopterin + NADP+ <=> 6-(1'-Hydroxy-2'-oxopropyl)-tetrahydropterin + NADPH + H+ (R11764, EC 1.1.1.21). Catalysed by aldehyde reductase: 103524884, 103524897.
  Molybdoenzyme molybdenum cofactor => Thio-molybdenum cofactor. Molybdoenzyme molybdenum cofactor + L-Cysteine + Reduced acceptor + H+ <=> Thio-molybdenum cofactor + L-Alanine + H2O + Acceptor (R11583, EC 2.8.1.9). Catalysed by molybdenum cofactor sulfurtransferase: mal (108254548).
  THF-polyglutamate <=> THF-polyglutamate. ATP + THF-polyglutamate(n) + L-Glutamate <=> ADP + Orthophosphate + THF-polyglutamate(n+1) (R04241, EC 6.3.2.17). Catalysed by folylpolyglutamate synthase: 103516996, 108253565, 113470647.
  THF-polyglutamate => Tetrahydrofolate. THF-polyglutamate + (n-1) H2O <=> Tetrahydrofolate + (n-1) L-Glutamate (R04242, EC 3.4.19.9). Catalysed by gamma-glutamyl hydrolase: 103506392, 103508601, 103510655.
